L-glutamate biosynthesis via GLT pathway in Botrytis fragariae

Class: Amino-acid biosynthesis. Proteins placed by automatic annotation (unreviewed entries).

Sub-pathway: L-glutamate from 2-oxoglutarate and L-glutamine (NAD(+) route)
Step 1 of 1: glutamate synthase (NADH) (EC 1.4.1.14). Genes: Bfra_009432 (A0A8H6ANR3)
  2 L-glutamate + NAD(+) = L-glutamine + 2-oxoglutarate + NADH + H(+) [RHEA:13753]
